A KEGG organism pathway
Organism: Duncaniella sp. B8 (Prokaryotes > Bacteria > Bacteroidota > Duncaniella)
Derived from the reference map by orthology, which does not show that the pathway is active here.

Genes:
  nth (FDZ78_04175): endonuclease III [K10773; EC 3.2.2.-, 4.2.99.18]
  FDZ78_04970: uracil-DNA glycosylase [K03648; EC 3.2.2.27]
  FDZ78_12940: uracil-DNA glycosylase [K21929; EC 3.2.2.27]
  xth (FDZ78_02290): exodeoxyribonuclease III [K01142; EC 3.1.11.2]
  FDZ78_01195: deoxyribonuclease IV [K01151; EC 3.1.21.2]
  polA (FDZ78_07460): DNA polymerase I [K02335; EC 2.7.7.7]
  recJ (FDZ78_07615): single-stranded-DNA-specific exonuclease RecJ [K07462; EC 3.1.-.-]
  ligA (FDZ78_14175): NAD-dependent DNA ligase LigA [K01972; EC 6.5.1.2]

Name of this pathway: Base excision repair - Duncaniella sp. B8
KEGG pathway dun03410
Class: Genetic Information Processing > Replication and repair
